Carnitine shuttle (endoplasmic reticular) in Haemonchus contortus
Subsystem of Haecon_GEMv08 (haecon-GEM), a genome-scale metabolic model of Haemonchus contortus. It holds 131 reactions and 5 genes.

1. Acetyl-CoA:carnitine O-acetyltransferase
   CoA + O-acetylcarnitine <-> acetyl-CoA + L-carnitine  (endoplasmic reticulum)
   Genes: V3C99_012483
   Evidence: PMID 14598172, 2351134, 6361812, 8132483

2. MAR02778
   L-carnitine [cytosol] + O-acetylcarnitine [endoplasmic reticulum] <-> L-carnitine [endoplasmic reticulum] + O-acetylcarnitine [cytosol]
   Genes: V3C99_005356
   Evidence: PMID 14598172, 18406340, 6361812, 8132483, 1735445, 1988962, 2351134, 2355017, 7892212

3. MAR02783
   L-carnitine [cytosol] + malonyl-carnitine [endoplasmic reticulum] <-> L-carnitine [endoplasmic reticulum] + malonyl-carnitine [cytosol]
   Genes: V3C99_009636 or V3C99_014207
   Evidence: PMID 14598172, 18406340, 6361812, 8132483, 1735445, 1988962, 2351134, 2355017, 7892212

4. palmitoyl-CoA:L-carnitine O-palmitoyltransferase
   CoA + malonyl-carnitine <-> L-carnitine + malonyl-CoA  (endoplasmic reticulum)
   Genes: V3C99_012483
   Evidence: PMID 1735445, 1988962, 2355017, 6361812, 7892212

5. MAR02787
   dodecanoylcarnitine [endoplasmic reticulum] + L-carnitine [cytosol] <-> dodecanoylcarnitine [cytosol] + L-carnitine [endoplasmic reticulum]
   Genes: V3C99_005356

6. MAR02788
   CoA + dodecanoylcarnitine <-> lauroyl-CoA + L-carnitine  (endoplasmic reticulum)
   Genes: V3C99_012483

7. MAR02789
   L-carnitine [cytosol] + tridecanoylcarnitine [endoplasmic reticulum] <-> L-carnitine [endoplasmic reticulum] + tridecanoylcarnitine [cytosol]
   Genes: V3C99_005356

8. MAR02790
   CoA + tridecanoylcarnitine <-> L-carnitine + tridecanoyl-CoA  (endoplasmic reticulum)
   Genes: V3C99_012483

9. MAR02791
   L-carnitine [cytosol] + tetradecanoylcarnitine [endoplasmic reticulum] <-> L-carnitine [endoplasmic reticulum] + tetradecanoylcarnitine [cytosol]
   Genes: V3C99_005356

10. MAR02792
   CoA + tetradecanoylcarnitine <-> L-carnitine + myristoyl-CoA  (endoplasmic reticulum)
   Genes: V3C99_012483

11. MAR02793
   L-carnitine [cytosol] + tetradecenoylcarnitine(5) [endoplasmic reticulum] <-> L-carnitine [endoplasmic reticulum] + tetradecenoylcarnitine(5) [cytosol]
   Genes: V3C99_005356

12. MAR02794
   (9E)-tetradecenoyl-CoA + L-carnitine <-> CoA + tetradecenoylcarnitine(5)  (endoplasmic reticulum)
   Genes: V3C99_012483

13. MAR02795
   L-carnitine [cytosol] + tetradecenoylcarnitine(7) [endoplasmic reticulum] <-> L-carnitine [endoplasmic reticulum] + tetradecenoylcarnitine(7) [cytosol]
   Genes: V3C99_005356

14. MAR02796
   (7Z)-tetradecenoyl-CoA + L-carnitine <-> CoA + tetradecenoylcarnitine(7)  (endoplasmic reticulum)
   Genes: V3C99_012483

15. MAR02797
   L-carnitine [cytosol] + tetradecenoylcarnitine(9) [endoplasmic reticulum] <-> L-carnitine [endoplasmic reticulum] + tetradecenoylcarnitine(9) [cytosol]
   Genes: V3C99_005356

16. MAR02798
   5-tetradecenoyl-CoA + L-carnitine <-> CoA + tetradecenoylcarnitine(9)  (endoplasmic reticulum)
   Genes: V3C99_012483

17. MAR02799
   L-carnitine [cytosol] + pentadecanoylcarnitine [endoplasmic reticulum] <-> L-carnitine [endoplasmic reticulum] + pentadecanoylcarnitine [cytosol]
   Genes: V3C99_005356

18. MAR02800
   CoA + pentadecanoylcarnitine <-> L-carnitine + pentadecanoyl-CoA  (endoplasmic reticulum)
   Genes: V3C99_012483

19. MAR02801
   L-carnitine [cytosol] + L-palmitoylcarnitine [endoplasmic reticulum] <-> L-carnitine [endoplasmic reticulum] + L-palmitoylcarnitine [cytosol]
   Genes: V3C99_005356
   Evidence: PMID 14598172, 18406340, 6361812, 8132483, 1735445, 1988962, 2351134, 2355017, 7892212, 9399886

20. palmitoyl-CoA:L-carnitine O-palmitoyltransferase
   CoA + L-palmitoylcarnitine <-> L-carnitine + palmitoyl-CoA  (endoplasmic reticulum)
   Genes: V3C99_012483
   Evidence: PMID 1735445, 1988962, 2355017, 6361812, 7892212, 7711730

21. MAR02805
   hexadecenoylcarnitine(9) [endoplasmic reticulum] + L-carnitine [cytosol] <-> hexadecenoylcarnitine(9) [cytosol] + L-carnitine [endoplasmic reticulum]
   Genes: V3C99_005356

22. MAR02806
   7-hexadecenoyl-CoA + L-carnitine <-> CoA + hexadecenoylcarnitine(9)  (endoplasmic reticulum)
   Genes: V3C99_012483

23. MAR02807
   L-carnitine [cytosol] + palmitoleoyl-carnitine [endoplasmic reticulum] <-> L-carnitine [endoplasmic reticulum] + palmitoleoyl-carnitine [cytosol]
   Genes: V3C99_005356
   Evidence: PMID 14598172, 18406340, 6361812, 8132483, 1735445, 1988962, 2351134, 2355017, 7892212

24. palmitoyl-CoA:L-carnitine O-palmitoyltransferase
   CoA + palmitoleoyl-carnitine <-> L-carnitine + palmitoleoyl-CoA  (endoplasmic reticulum)
   Genes: V3C99_012483
   Evidence: PMID 1735445, 1988962, 2355017, 6361812, 7892212

25. MAR02811
   heptadecanoylcarnitine [endoplasmic reticulum] + L-carnitine [cytosol] <-> heptadecanoylcarnitine [cytosol] + L-carnitine [endoplasmic reticulum]
   Genes: V3C99_005356

26. MAR02812
   CoA + heptadecanoylcarnitine <-> heptadecanoyl-CoA + L-carnitine  (endoplasmic reticulum)
   Genes: V3C99_012483

27. MAR02813
   heptadecenoylcarnitine(7) [endoplasmic reticulum] + L-carnitine [cytosol] <-> heptadecenoylcarnitine(7) [cytosol] + L-carnitine [endoplasmic reticulum]
   Genes: V3C99_005356

28. MAR02814
   (10Z)-heptadecenoyl-CoA + L-carnitine <-> CoA + heptadecenoylcarnitine(7)  (endoplasmic reticulum)
   Genes: V3C99_012483

29. MAR02815
   heptadecenoylcarnitine(8) [endoplasmic reticulum] + L-carnitine [cytosol] <-> heptadecenoylcarnitine(8) [cytosol] + L-carnitine [endoplasmic reticulum]
   Genes: V3C99_005356

30. MAR02816
   9-heptadecenoyl-CoA + L-carnitine <-> CoA + heptadecenoylcarnitine(8)  (endoplasmic reticulum)
   Genes: V3C99_012483

31. MAR02817
   L-carnitine [cytosol] + stearoylcarnitine [endoplasmic reticulum] <-> L-carnitine [endoplasmic reticulum] + stearoylcarnitine [cytosol]
   Genes: V3C99_005356

32. MAR02819
   CoA + stearoylcarnitine <-> L-carnitine + stearoyl-CoA  (endoplasmic reticulum)
   Genes: V3C99_012483

33. MAR02821
   L-carnitine [cytosol] + octadecenoylcarnitine(5) [endoplasmic reticulum] <-> L-carnitine [endoplasmic reticulum] + octadecenoylcarnitine(5) [cytosol]
   Genes: V3C99_005356

34. MAR02822
   (13Z)-octadecenoyl-CoA + L-carnitine <-> CoA + octadecenoylcarnitine(5)  (endoplasmic reticulum)
   Genes: V3C99_012483

35. MAR02823
   L-carnitine [cytosol] + octadecenoylcarnitine(7) [endoplasmic reticulum] <-> L-carnitine [endoplasmic reticulum] + octadecenoylcarnitine(7) [cytosol]
   Genes: V3C99_005356

36. MAR02824
   CoA + octadecenoylcarnitine(7) <-> cis-vaccenoyl-CoA + L-carnitine  (endoplasmic reticulum)
   Genes: V3C99_012483

37. MAR02825
   L-carnitine [endoplasmic reticulum] + L-oleoylcarnitine [cytosol] -> L-carnitine [cytosol] + L-oleoylcarnitine [endoplasmic reticulum]
   Genes: V3C99_005356
   Evidence: PMID 14598172, 18406340, 6361812, 8132483, 1735445, 1988962, 2351134, 2355017, 7892212

38. MAR02831
   L-carnitine [cytosol] + octadecenoylcarnitine(11) [endoplasmic reticulum] <-> L-carnitine [endoplasmic reticulum] + octadecenoylcarnitine(11) [cytosol]
   Genes: V3C99_005356

39. MAR02827
   CoA + L-oleoylcarnitine <-> L-carnitine + oleoyl-CoA  (endoplasmic reticulum)
   Genes: V3C99_012483
   Evidence: PMID 1735445, 1988962, 2355017, 6361812, 7892212

40. MAR02829
   (9E)-octadecenoylcarnitine [cytosol] + L-carnitine [endoplasmic reticulum] -> (9E)-octadecenoylcarnitine [endoplasmic reticulum] + L-carnitine [cytosol]
   Genes: V3C99_005356

41. MAR02830
   (9E)-octadecenoylcarnitine + CoA -> (9E)-octadecenoyl-CoA + L-carnitine  (endoplasmic reticulum)
   Genes: V3C99_012483

42. MAR02832
   (7Z)-octadecenoyl-CoA + L-carnitine <-> CoA + octadecenoylcarnitine(11)  (endoplasmic reticulum)
   Genes: V3C99_012483

43. MAR02833
   (6Z,9Z)-octadecadienoylcarnitine [cytosol] + L-carnitine [endoplasmic reticulum] -> (6Z,9Z)-octadecadienoylcarnitine [endoplasmic reticulum] + L-carnitine [cytosol]
   Genes: V3C99_005356

44. MAR02834
   (6Z,9Z)-octadecadienoylcarnitine + CoA -> (6Z,9Z)-octadecadienoyl-CoA + L-carnitine  (endoplasmic reticulum)
   Genes: V3C99_012483

45. MAR02835
   L-carnitine [cytosol] + nonadecanoylcarnitine [endoplasmic reticulum] <-> L-carnitine [endoplasmic reticulum] + nonadecanoylcarnitine [cytosol]
   Genes: V3C99_005356

46. MAR02836
   CoA + nonadecanoylcarnitine <-> L-carnitine + nonadecanoyl-CoA  (endoplasmic reticulum)
   Genes: V3C99_012483

47. MAR02837
   eicosanoylcarnitine [endoplasmic reticulum] + L-carnitine [cytosol] <-> eicosanoylcarnitine [cytosol] + L-carnitine [endoplasmic reticulum]
   Genes: V3C99_005356

48. MAR02838
   CoA + eicosanoylcarnitine <-> eicosanoyl-CoA + L-carnitine  (endoplasmic reticulum)
   Genes: V3C99_012483

49. MAR02839
   eicosenoylcarnitine(9) [endoplasmic reticulum] + L-carnitine [cytosol] <-> eicosenoylcarnitine(9) [cytosol] + L-carnitine [endoplasmic reticulum]
   Genes: V3C99_005356

50. MAR02840
   (11Z)-eicosenoyl-CoA + L-carnitine <-> CoA + eicosenoylcarnitine(9)  (endoplasmic reticulum)
   Genes: V3C99_012483

51. MAR02841
   eicosenoylcarnitine(11) [endoplasmic reticulum] + L-carnitine [cytosol] <-> eicosenoylcarnitine(11) [cytosol] + L-carnitine [endoplasmic reticulum]
   Genes: V3C99_005356

52. MAR02842
   9-eicosenoyl-CoA + L-carnitine <-> CoA + eicosenoylcarnitine(11)  (endoplasmic reticulum)
   Genes: V3C99_012483

53. MAR02843
   eicosenoylcarnitine(7) [endoplasmic reticulum] + L-carnitine [cytosol] <-> eicosenoylcarnitine(7) [cytosol] + L-carnitine [endoplasmic reticulum]
   Genes: V3C99_005356

54. MAR02844
   (13Z)-eicosenoyl-CoA + L-carnitine <-> CoA + eicosenoylcarnitine(7)  (endoplasmic reticulum)
   Genes: V3C99_012483

55. MAR02845
   (8Z,11Z)-eicosadienoylcarnitine [cytosol] + L-carnitine [endoplasmic reticulum] <-> (8Z,11Z)-eicosadienoylcarnitine [endoplasmic reticulum] + L-carnitine [cytosol]
   Genes: V3C99_005356

56. MAR02846
   (8Z,11Z)-eicosadienoyl-CoA + L-carnitine <-> (8Z,11Z)-eicosadienoylcarnitine + CoA  (endoplasmic reticulum)
   Genes: V3C99_012483

57. MAR02847
   (5Z,8Z,11Z)-eicosatrienoylcarnitine [cytosol] + L-carnitine [endoplasmic reticulum] <-> (5Z,8Z,11Z)-eicosatrienoylcarnitine [endoplasmic reticulum] + L-carnitine [cytosol]
   Genes: V3C99_005356

58. MAR02848
   (5Z,8Z,11Z)-eicosatrienoyl-CoA + L-carnitine <-> (5Z,8Z,11Z)-eicosatrienoylcarnitine + CoA  (endoplasmic reticulum)
   Genes: V3C99_012483

59. MAR02849
   heneicosanoylcarnitine [endoplasmic reticulum] + L-carnitine [cytosol] <-> heneicosanoylcarnitine [cytosol] + L-carnitine [endoplasmic reticulum]
   Genes: V3C99_005356

60. MAR02850
   CoA + heneicosanoylcarnitine <-> heneicosanoyl-CoA + L-carnitine  (endoplasmic reticulum)
   Genes: V3C99_012483

61. MAR02851
   docosanoylcarnitine [endoplasmic reticulum] + L-carnitine [cytosol] <-> docosanoylcarnitine [cytosol] + L-carnitine [endoplasmic reticulum]
   Genes: V3C99_005356

62. MAR02852
   CoA + docosanoylcarnitine <-> docosanoyl-CoA + L-carnitine  (endoplasmic reticulum)
   Genes: V3C99_012483

63. MAR02853
   docosenoylcarnitine [endoplasmic reticulum] + L-carnitine [cytosol] <-> docosenoylcarnitine [cytosol] + L-carnitine [endoplasmic reticulum]
   Genes: V3C99_005356

64. MAR02854
   (13Z)-docosenoyl-CoA + L-carnitine <-> CoA + docosenoylcarnitine  (endoplasmic reticulum)
   Genes: V3C99_012483

65. MAR02855
   docosenoylcarnitine(11) [endoplasmic reticulum] + L-carnitine [cytosol] <-> docosenoylcarnitine(11) [cytosol] + L-carnitine [endoplasmic reticulum]
   Genes: V3C99_005356

66. MAR02856
   (11Z)-docosenoyl-CoA + L-carnitine <-> CoA + docosenoylcarnitine(11)  (endoplasmic reticulum)
   Genes: V3C99_012483

67. MAR02857
   L-carnitine [cytosol] + octadecatrienoylcarnitine [endoplasmic reticulum] <-> L-carnitine [endoplasmic reticulum] + octadecatrienoylcarnitine [cytosol]
   Genes: V3C99_005356

68. MAR02859
   CoA + octadecatrienoylcarnitine <-> L-carnitine + linolenoyl-CoA  (endoplasmic reticulum)
   Genes: V3C99_012483

69. MAR02861
   (6Z,9Z,12Z,15Z)-octadecatetraenoylcarnitine [cytosol] + L-carnitine [endoplasmic reticulum] <-> (6Z,9Z,12Z,15Z)-octadecatetraenoylcarnitine [endoplasmic reticulum] + L-carnitine [cytosol]
   Genes: V3C99_005356

70. MAR02862
   (6Z,9Z,12Z,15Z)-octadecatetraenoyl-CoA + L-carnitine <-> (6Z,9Z,12Z,15Z)-octadecatetraenoylcarnitine + CoA  (endoplasmic reticulum)
   Genes: V3C99_012483

71. MAR02863
   (8Z,11Z,14Z,17Z)-eicosatetraenoylcarnitine [cytosol] + L-carnitine [endoplasmic reticulum] <-> (8Z,11Z,14Z,17Z)-eicosatetraenoylcarnitine [endoplasmic reticulum] + L-carnitine [cytosol]
   Genes: V3C99_005356

72. MAR02864
   (8Z,11Z,14Z,17Z)-eicosatetraenoyl-CoA + L-carnitine <-> (8Z,11Z,14Z,17Z)-eicosatetraenoylcarnitine + CoA  (endoplasmic reticulum)
   Genes: V3C99_012483

73. MAR02865
   (5Z,8Z,11Z,14Z,17Z)-eicosapentaenoylcarnitine [cytosol] + L-carnitine [endoplasmic reticulum] <-> (5Z,8Z,11Z,14Z,17Z)-eicosapentaenoylcarnitine [endoplasmic reticulum] + L-carnitine [cytosol]
   Genes: V3C99_005356

74. MAR02866
   (5Z,8Z,11Z,14Z,17Z)-eicosapentaenoyl-CoA + L-carnitine <-> (5Z,8Z,11Z,14Z,17Z)-eicosapentaenoylcarnitine + CoA  (endoplasmic reticulum)
   Genes: V3C99_012483

75. MAR02867
   (7Z,10Z,13Z,16Z,19Z)-docosapentaenoylcarnitine [cytosol] + L-carnitine [endoplasmic reticulum] <-> (7Z,10Z,13Z,16Z,19Z)-docosapentaenoylcarnitine [endoplasmic reticulum] + L-carnitine [cytosol]
   Genes: V3C99_005356

76. MAR02868
   (7Z,10Z,13Z,16Z,19Z)-docosapentaenoyl-CoA + L-carnitine <-> (7Z,10Z,13Z,16Z,19Z)-docosapentaenoylcarnitine + CoA  (endoplasmic reticulum)
   Genes: V3C99_012483

77. MAR02869
   docosahexaenoylcarnitine [endoplasmic reticulum] + L-carnitine [cytosol] <-> docosahexaenoylcarnitine [cytosol] + L-carnitine [endoplasmic reticulum]
   Genes: V3C99_005356

78. MAR02870
   (4Z,7Z,10Z,13Z,16Z,19Z)-docosahexaenoyl-CoA + L-carnitine <-> CoA + docosahexaenoylcarnitine  (endoplasmic reticulum)
   Genes: V3C99_012483

79. MAR02871
   (11Z,14Z,17Z)-eicosatrienoylcarnitine [cytosol] + L-carnitine [endoplasmic reticulum] <-> (11Z,14Z,17Z)-eicosatrienoylcarnitine [endoplasmic reticulum] + L-carnitine [cytosol]
   Genes: V3C99_005356

80. MAR02872
   (11Z,14Z,17Z)-eicosatrienoyl-CoA + L-carnitine <-> (11Z,14Z,17Z)-eicosatrienoylcarnitine + CoA  (endoplasmic reticulum)
   Genes: V3C99_012483

81. MAR02873
   13,16,19-docosatrienoylcarnitine [cytosol] + L-carnitine [endoplasmic reticulum] <-> 13,16,19-docosatrienoylcarnitine [endoplasmic reticulum] + L-carnitine [cytosol]
   Genes: V3C99_005356

82. MAR02874
   13,16,19-docosatrienoyl-CoA + L-carnitine <-> 13,16,19-docosatrienoylcarnitine + CoA  (endoplasmic reticulum)
   Genes: V3C99_012483

83. MAR02875
   10,13,16,19-docosatetraenoylcarnitine [cytosol] + L-carnitine [endoplasmic reticulum] <-> 10,13,16,19-docosatetraenoylcarnitine [endoplasmic reticulum] + L-carnitine [cytosol]
   Genes: V3C99_005356

84. MAR02876
   10,13,16,19-docosatetraenoyl-CoA + L-carnitine <-> 10,13,16,19-docosatetraenoylcarnitine + CoA  (endoplasmic reticulum)
   Genes: V3C99_012483

85. MAR02878
   12,15,18,21-tetracosatetraenoylcarnitine [cytosol] + L-carnitine [endoplasmic reticulum] <-> 12,15,18,21-tetracosatetraenoylcarnitine [endoplasmic reticulum] + L-carnitine [cytosol]
   Genes: V3C99_005356

86. MAR02879
   12,15,18,21-tetracosatetraenoyl-CoA + L-carnitine <-> 12,15,18,21-tetracosatetraenoylcarnitine + CoA  (endoplasmic reticulum)
   Genes: V3C99_012483

87. MAR02880
   L-carnitine [cytosol] + linoleic-carnitine [endoplasmic reticulum] <-> L-carnitine [endoplasmic reticulum] + linoleic-carnitine [cytosol]
   Genes: V3C99_005356

88. palmitoyl-CoA:L-carnitine O-palmitoyltransferase
   CoA + linoleic-carnitine <-> L-carnitine + linoleoyl-CoA  (endoplasmic reticulum)
   Genes: V3C99_012483

89. MAR02884
   gamma-linolenoylcarnitine [endoplasmic reticulum] + L-carnitine [cytosol] <-> gamma-linolenoylcarnitine [cytosol] + L-carnitine [endoplasmic reticulum]
   Genes: V3C99_005356

90. MAR02886
   CoA + gamma-linolenoylcarnitine <-> gamma-linolenoyl-CoA + L-carnitine  (endoplasmic reticulum)
   Genes: V3C99_012483

91. MAR02888
   eicosatrienoylcarnitine [endoplasmic reticulum] + L-carnitine [cytosol] <-> eicosatrienoylcarnitine [cytosol] + L-carnitine [endoplasmic reticulum]
   Genes: V3C99_005356

92. MAR02890
   CoA + eicosatrienoylcarnitine <-> dihomo-gamma-linolenoyl-CoA + L-carnitine  (endoplasmic reticulum)
   Genes: V3C99_012483

93. MAR02892
   arachidonyl-carnitine [endoplasmic reticulum] + L-carnitine [cytosol] <-> arachidonyl-carnitine [cytosol] + L-carnitine [endoplasmic reticulum]
   Genes: V3C99_005356

94. palmitoyl-CoA:L-carnitine O-palmitoyltransferase
   arachidonyl-carnitine + CoA <-> arachidonyl-CoA + L-carnitine  (endoplasmic reticulum)
   Genes: V3C99_012483

95. MAR02896
   L-carnitine [cytosol] + ocosatetraenoylcarnitine [endoplasmic reticulum] <-> L-carnitine [endoplasmic reticulum] + ocosatetraenoylcarnitine [cytosol]
   Genes: V3C99_005356

96. MAR02897
   (7Z,10Z,13Z,16Z)-docosatetraenoyl-CoA + L-carnitine <-> CoA + ocosatetraenoylcarnitine  (endoplasmic reticulum)
   Genes: V3C99_012483

97. MAR02898
   (4Z,7Z,10Z,13Z,16Z)-docosapentaenoylcarnitine [cytosol] + L-carnitine [endoplasmic reticulum] <-> (4Z,7Z,10Z,13Z,16Z)-docosapentaenoylcarnitine [endoplasmic reticulum] + L-carnitine [cytosol]
   Genes: V3C99_005356

98. MAR02899
   (4Z,7Z,10Z,13Z,16Z)-docosapentaenoyl-CoA + L-carnitine <-> (4Z,7Z,10Z,13Z,16Z)-docosapentaenoylcarnitine + CoA  (endoplasmic reticulum)
   Genes: V3C99_012483

99. MAR02900
   eicosadienoylcarnitine [endoplasmic reticulum] + L-carnitine [cytosol] <-> eicosadienoylcarnitine [cytosol] + L-carnitine [endoplasmic reticulum]
   Genes: V3C99_005356

100. MAR02901
   (11Z,14Z)-eicosadienoyl-CoA + L-carnitine <-> CoA + eicosadienoylcarnitine  (endoplasmic reticulum)
   Genes: V3C99_012483

101. MAR02902
   (13Z,16Z)-docosadienoylcarnitine [cytosol] + L-carnitine [endoplasmic reticulum] <-> (13Z,16Z)-docosadienoylcarnitine [endoplasmic reticulum] + L-carnitine [cytosol]
   Genes: V3C99_005356

102. MAR02903
   (13Z,16Z)-docosadienoyl-CoA + L-carnitine <-> (13Z,16Z)-docosadienoylcarnitine + CoA + H+  (endoplasmic reticulum)
   Genes: V3C99_012483

103. MAR02904
   10,13,16-docosatrienoylcarnitine [cytosol] + L-carnitine [endoplasmic reticulum] <-> 10,13,16-docosatrienoylcarnitine [endoplasmic reticulum] + L-carnitine [cytosol]
   Genes: V3C99_005356

104. MAR02905
   10,13,16-docosatrienoyl-CoA + L-carnitine <-> 10,13,16-docosatrienoylcarnitine + CoA  (endoplasmic reticulum)
   Genes: V3C99_012483

105. MAR02906
   CoA + tricosanoylcarnitine <-> L-carnitine + tricosanoyl-CoA  (cytosol)
   Genes: V3C99_010763

106. MAR02907
   L-carnitine [cytosol] + tricosanoylcarnitine [endoplasmic reticulum] <-> L-carnitine [endoplasmic reticulum] + tricosanoylcarnitine [cytosol]
   Genes: V3C99_005356

107. MAR02908
   CoA + tricosanoylcarnitine <-> L-carnitine + tricosanoyl-CoA  (endoplasmic reticulum)
   Genes: V3C99_012483

108. MAR02910
   L-carnitine [cytosol] + tetracosanoylcarnitine [endoplasmic reticulum] <-> L-carnitine [endoplasmic reticulum] + tetracosanoylcarnitine [cytosol]
   Genes: V3C99_005356

109. MAR02911
   CoA + tetracosanoylcarnitine <-> L-carnitine + tetracosanoyl-CoA  (endoplasmic reticulum)
   Genes: V3C99_012483

110. MAR02913
   (15Z)-tetracosenoylcarnitine [cytosol] + L-carnitine [endoplasmic reticulum] <-> (15Z)-tetracosenoylcarnitine [endoplasmic reticulum] + L-carnitine [cytosol]
   Genes: V3C99_005356

111. MAR02914
   (15Z)-tetracosenoyl-CoA + L-carnitine <-> (15Z)-tetracosenoylcarnitine + CoA  (endoplasmic reticulum)
   Genes: V3C99_012483

112. MAR02909
   CoA + tetracosanoylcarnitine <-> L-carnitine + tetracosanoyl-CoA  (cytosol)
   Genes: V3C99_010763

113. MAR02912
   (15Z)-tetracosenoyl-CoA + L-carnitine <-> (15Z)-tetracosenoylcarnitine + CoA  (cytosol)
   Genes: V3C99_010763

114. MAR02915
   CoA + hexacosanoylcarnitine <-> hexacosanoyl-CoA + L-carnitine  (cytosol)
   Genes: V3C99_010763

115. MAR02916
   hexacosanoylcarnitine [endoplasmic reticulum] + L-carnitine [cytosol] <-> hexacosanoylcarnitine [cytosol] + L-carnitine [endoplasmic reticulum]
   Genes: V3C99_005356

116. MAR02917
   CoA + hexacosanoylcarnitine <-> hexacosanoyl-CoA + L-carnitine  (endoplasmic reticulum)
   Genes: V3C99_012483

117. MAR02919
   hexacosenoylcarnitine [endoplasmic reticulum] + L-carnitine [cytosol] <-> hexacosenoylcarnitine [cytosol] + L-carnitine [endoplasmic reticulum]
   Genes: V3C99_005356

118. MAR02918
   CoA + hexacosenoylcarnitine <-> hexacosenoyl-CoA + L-carnitine  (cytosol)
   Genes: V3C99_010763

119. MAR02921
   (9Z,12Z,15Z,18Z,21Z)-tetracosapentaenoyl-CoA + L-carnitine <-> (9Z,12Z,15Z,18Z,21Z)-tetracosapentaenoylcarnitine + CoA  (cytosol)
   Genes: V3C99_010763

120. MAR02922
   (9Z,12Z,15Z,18Z,21Z)-tetracosapentaenoylcarnitine [cytosol] + L-carnitine [endoplasmic reticulum] <-> (9Z,12Z,15Z,18Z,21Z)-tetracosapentaenoylcarnitine [endoplasmic reticulum] + L-carnitine [cytosol]
   Genes: V3C99_005356

121. MAR02923
   (9Z,12Z,15Z,18Z,21Z)-tetracosapentaenoyl-CoA + L-carnitine <-> (9Z,12Z,15Z,18Z,21Z)-tetracosapentaenoylcarnitine + CoA  (endoplasmic reticulum)
   Genes: V3C99_012483

122. MAR02924
   (9Z,12Z,15Z,18Z)-tetracosatetraenoyl-CoA + L-carnitine <-> (9Z,12Z,15Z,18Z)-tetracosatetraenoylcarnitine + CoA  (cytosol)
   Genes: V3C99_010763

123. MAR02925
   (9Z,12Z,15Z,18Z)-tetracosatetraenoylcarnitine [cytosol] + L-carnitine [endoplasmic reticulum] <-> (9Z,12Z,15Z,18Z)-tetracosatetraenoylcarnitine [endoplasmic reticulum] + L-carnitine [cytosol]
   Genes: V3C99_005356

124. MAR02926
   (9Z,12Z,15Z,18Z)-tetracosatetraenoyl-CoA + L-carnitine <-> (9Z,12Z,15Z,18Z)-tetracosatetraenoylcarnitine + CoA  (endoplasmic reticulum)
   Genes: V3C99_012483

125. MAR02927
   (6Z,9Z,12Z,15Z,18Z)-tetracosapentaenoyl-CoA + L-carnitine <-> (6Z,9Z,12Z,15Z,18Z)-tetracosapentaenoylcarnitine + CoA  (cytosol)
   Genes: V3C99_010763

126. MAR02928
   (6Z,9Z,12Z,15Z,18Z)-tetracosapentaenoylcarnitine [cytosol] + L-carnitine [endoplasmic reticulum] <-> (6Z,9Z,12Z,15Z,18Z)-tetracosapentaenoylcarnitine [endoplasmic reticulum] + L-carnitine [cytosol]
   Genes: V3C99_005356

127. MAR02929
   (6Z,9Z,12Z,15Z,18Z)-tetracosapentaenoyl-CoA + L-carnitine <-> (6Z,9Z,12Z,15Z,18Z)-tetracosapentaenoylcarnitine + CoA  (endoplasmic reticulum)
   Genes: V3C99_012483

128. MAR02930
   (6Z,9Z,12Z,15Z,18Z,21Z)-tetracosahexaenoyl-CoA + L-carnitine <-> (6Z,9Z,12Z,15Z,18Z,21Z)-tetracosahexaenoylcarnitine + CoA  (cytosol)
   Genes: V3C99_010763

129. MAR02931
   (6Z,9Z,12Z,15Z,18Z,21Z)-tetracosahexaenoylcarnitine [cytosol] + L-carnitine [endoplasmic reticulum] <-> (6Z,9Z,12Z,15Z,18Z,21Z)-tetracosahexaenoylcarnitine [endoplasmic reticulum] + L-carnitine [cytosol]
   Genes: V3C99_005356

130. MAR02932
   (6Z,9Z,12Z,15Z,18Z,21Z)-tetracosahexaenoyl-CoA + L-carnitine <-> (6Z,9Z,12Z,15Z,18Z,21Z)-tetracosahexaenoylcarnitine + CoA  (endoplasmic reticulum)
   Genes: V3C99_012483

131. MAR02920
   CoA + hexacosenoylcarnitine <-> hexacosenoyl-CoA + L-carnitine  (endoplasmic reticulum)
   Genes: V3C99_012483